AGORA2 Lactobacillus mindensis DSM 14500: Reactions with no subsystem
Organism: Lactobacillus mindensis DSM 14500
1 reaction.

reaction | equation | compartment | EC | gene rule | PMID
bio1 | 0.0079397 10-Formyltetrahydrofolate + 0.0079397 2-Demethylmenaquinone 8 + 0.0079397 5-Methyltetrahydrofolate + 0.0079397 acyl carrier protein + 0.0018061 Peptidoglycan polymer (n subunits) + 0.0079397 Adenosylcobalamin + 0.0018061 Anteisoheptadecanoyllipoteichoic acid (n=24), linked, unsubstituted + 0.0018061 Anteisoheptadecanoyllipoteichoic acid (n=24), linked, N-acetyl-D-glucosamine + 0.0018061 Anteisoheptadecanoyllipoteichoic acid (n=24), linked, D-alanine substituted + 0.0018061 Anteisoheptadecanoyllipoteichoic acid (n=24), linked, glucose substituted + 0.26756 L-alanine + 0.0079397 S-Adenosyl-L-methionine + 0.1934 L-arginine + 0.14833 L-asparagine + 0.14833 L-aspartate + 41.2914 ATP + 0.0079397 calcium(2+) + 0.0079397 Chloride + 0.0085871 cardiolipin (tetraoctadecanoyl, n-C18:0) + 0.0085871 cardiolipin (14-methyl-hexadecanoyl, anteiso-C17) + 0.0085871 cardiolipin (15-methyl-hexadecanoyl, iso-C17) + 0.0079397 CoA + 0.0079397 Co2+ + 0.026124 CTP + 0.0079397 Cu2+ + 0.056954 L-cysteine + 0.01661 dATP + 0.010267 dCTP + 0.010267 dGTP + DNA replication + 0.01661 dTTP + 0.0079397 FAD + 0.0079397 Fe2+ + 0.0079397 Fe3+ + 0.261 L-glutamine + 0.261 L-glutamate + 0.40933 Glycine + 0.0018061 glycerol teichoic acid (n=45), linked, unsubstituted + 0.0018061 glycerol teichoic acid (n=45), linked, D-ala substituted + 0.0018061 glycerol teichoic acid (n=45), linked, glucose substituted + 0.0079397 Reduced glutathione + 0.042403 GTP + 41.257 H+ + 0.081948 L-histidine + 0.0018061 Isoheptadecanoyllipoteichoic acid (n=24), linked, unsubstituted + 0.0018061 Isoheptadecanoyllipoteichoic acid (n=24), linked, N-acetyl-D-glucosamine + 0.0018061 Isoheptadecanoyllipoteichoic acid (n=24), linked, D-alanine substituted + 0.0018061 Isoheptadecanoyllipoteichoic acid (n=24), linked, glucose substituted + 0.27043 L-isoleucine + 0.0079397 potassium + 0.34746 L-leucine + 0.3237 L-lysine + 0.1135 L-methionine + 0.0079397 magnesium + 0.0079397 Mn2+ + 0.0079397 Menaquinone 8 + 0.0079397 NAD+ + 0.0079397 NADP+ + 0.0085871 phosphatidylethanolamine (dioctadecanoyl, n-C18:0) + 0.0085871 Phosphatidylethanolamine (14-methyl-hexadecanoyl, anteiso-C17) + 0.0085871 Phosphatidylethanolamine (15-methyl-hexadecanoyl, iso-C17) + 0.0085871 Phosphatidylglycerol (dioctadecanoyl, n-C18:0) + 0.0085871 Phosphatidylglycerol (14-methyl-hexadecanoyl, anteiso-C17) + 0.0085871 Phosphatidylglycerol (15-methyl-hexadecanoyl, iso-C17) + 0.17619 L-phenylalanine + 0.0079397 Protoheme + 0.16103 L-proline + Protein biosynthesis + 0.0079397 Putrescine + 0.0079397 Pyridoxal 5-phosphate + 0.0079397 Ubiquinone-8 + 0.0079397 Riboflavin + RNA transcription + 0.21675 L-serine + 0.0079397 Siroheme + 0.0079397 sulfate + 0.0079397 Spermidine + 0.0018061 Stearoyllipoteichoic acid (n=24), linked, unsubstituted + 0.0018061 Stearoyllipoteichoic acid (n=24), linked, N-acetyl-D-glucosamine + 0.0018061 Stearoyllipoteichoic acid (n=24), linked, D-alanine substituted + 0.0018061 Stearoyllipoteichoic acid (n=24), linked, glucose substituted + 0.0018061 minor teichoic acid (acetylgalactosamine glucose phosphate, n=30) + 0.0079397 5,6,7,8-Tetrahydrofolate + 0.0079397 Thiamine diphosphate + 0.18684 L-threonine + 0.054496 L-tryptophan + 0.11104 L-tyrosine + 0.0018061 Undecaprenyl diphosphate + 0.028225 UTP + 0.30772 L-valine + 0.0079397 Zinc => 0.0072242 Peptidoglycan polymer (n-1 subunits) + 41.257 ADP + 0.0079397 apoprotein + Produced biomass + 0.0079397 Cobinamide + 0.0079397 5,6-Dimethylbenzimidazole + 45.354 H2O + 41.2491 phosphate + 0.1849 Diphosphate | cytoplasm | - | - | -